Organism: Rhodoferax antarcticus ANT.BR. Proteins placed by automatic annotation (unreviewed entries).

Member: dTDP-4-dehydrorhamnose 3,5-epimerase (EC 5.1.3.13). Genes: BLL52_2542 (A0A1Q8YE19), BLL52_0624 (A0A1Q8YIW7)
  dTDP-4-dehydro-6-deoxy-alpha-D-glucose = dTDP-4-dehydro-beta-L-rhamnose [RHEA:16969]
Member: dTDP-4-dehydrorhamnose reductase (EC 1.1.1.133). Genes: rfbD (BLL52_2544, A0A1Q8YE52)
  dTDP-beta-L-rhamnose + NADP(+) = dTDP-4-dehydro-beta-L-rhamnose + NADPH + H(+) [RHEA:21796]

Pathway: dTDP-L-rhamnose biosynthesis (carbohydrate biosynthesis) in Rhodoferax antarcticus ANT.BR.
